Ligases: forming carbon-oxygen bonds (EC 6.1) in the metabolic network seed_Seed190650_1 of Caulobacter vibrioides (strain ATCC 19089 / CIP 103742 / CB 15) (Caulobacter crescentus)

- L-glutamate:tRNA(Glu) ligase (AMP-forming) (rxn06937): ATP + L-glutamate + a tRNAglu => diphosphate + AMP + L-Glutamyl-tRNA-Glu [cytoplasm]. Genes: peg.1892. EC 6.1.1.17, 6.1.1.24
